Organism: Danio rerio

Ligands in cell-cell communication lists:
- bmp15: listed by CellChatDB; BMP signalling; secreted signaling; KEGG: mmu04350; PMID 26893264
- bmp2a: listed by CellChatDB; BMP signalling; secreted signaling; KEGG: mmu04350; PMID 26893264
- bmp2b: listed by CellChatDB; BMP signalling; secreted signaling; KEGG: mmu04350; PMID 26893264
- bmp4: listed by CellChatDB; BMP signalling; secreted signaling; KEGG: mmu04350; PMID 26893264
- bmp5: listed by CellChatDB; BMP signalling; secreted signaling; KEGG: mmu04350; PMID 26893264
- bmp6: listed by CellChatDB; BMP signalling; secreted signaling; KEGG: mmu04350; PMID 26893264
- bmp7a: listed by CellChatDB; BMP signalling; secreted signaling; KEGG: mmu04350; PMID 26893264
- bmp7b: listed by CellChatDB; BMP signalling; secreted signaling; KEGG: mmu04350; PMID 26893264
- gdf5: listed by CellChatDB; BMP signalling; secreted signaling; KEGG: mmu04350; PMID 26893264
- gdf7: listed by CellChatDB; BMP signalling; secreted signaling; KEGG: mmu04350; PMID 26893264

Receptor: bmpr1ab+bmpr2b